Lelliottia_amnigena_S4_bc4_testmultiplegenomes (TheMEMOLab/SalmonMicrobialGenomeAtlas_SMGA): Porphyrin and chlorophyll metabolism
Organism: Lelliottia amnigena
22 reactions and 15 genes.
The model file names no subsystems; reactions are grouped by the subsystem or pathway that their identifiers have in BiGG, VMH, KEGG or MetaCyc, so a group may be only a fragment of its pathway.

- 2 5-Amino-4-oxopentanoate => 2 H2O + H+ + Porphobilinogen in the cytosol. 5 aminolevulinate hydro lyase adding 5 aminolevulinate and cyclizing porphobilinogen forming (EC 4.2.1.24), encoded by Lelliottia_amnigena_S4_bc4__testmultiplegenomes.RAST.CDS.3264.
- H2O + 4 Porphobilinogen => 4 Ammonium + Hydroxymethylbilane in the cytosol. porphobilinogen 4 2 carboxyethyl 3 carboxymethylpyrrol 2 ylmethyltransferase hydrolysing (EC 2.5.1.61, 4.3.1.8), encoded by Lelliottia_amnigena_S4_bc4__testmultiplegenomes.RAST.CDS.2198.
- Hydroxymethylbilane <=> H2O + Uroporphyrinogen III in the cytosol. Hydroxymethylbilane hydro lyasecyclizing (EC 4.2.1.75), encoded by Lelliottia_amnigena_S4_bc4__testmultiplegenomes.RAST.CDS.2199.
- 4 H+ + Uroporphyrinogen III => 4 CO2 + Coproporphyrinogen III in the cytosol. Uroporphyrinogen III carboxy lyase (EC 4.1.1.37), encoded by Lelliottia_amnigena_S4_bc4__testmultiplegenomes.RAST.CDS.2632.
- 2 H+ + O2 + Coproporphyrinogen III => 2 H2O + 2 CO2 + Protoporphyrinogen IX in the cytosol. Coproporphyrinogen oxygen oxidoreductasedecarboxylating (EC 1.3.3.3), encoded by Lelliottia_amnigena_S4_bc4__testmultiplegenomes.RAST.CDS.1044.
- 2 S-Adenosyl-L-methionine + Coproporphyrinogen III => 2 CO2 + 2 L-Methionine + Protoporphyrinogen IX + 2 5'-Deoxyadenosine in the cytosol. coproporphyrinogen III S adenosyl L methionine oxidoreductasedecarboxylating (EC 1.3.98.3, 1.3.99.22), encoded by Lelliottia_amnigena_S4_bc4__testmultiplegenomes.RAST.CDS.2334.
- ATP + Cob(I)alamin => Inorganic triphosphate + Adenosylcobalamin in the cytosol. ATP cobIalamin Co beta adenosyltransferase (EC 2.5.1.17), encoded by Lelliottia_amnigena_S4_bc4__testmultiplegenomes.RAST.CDS.218.
- 5-Amino-4-oxopentanoate <=> L-Glutamate 1-semialdehyde in the cytosol. S 4 Amino 5 oxopentanoate 4 5 aminomutase (EC 5.4.3.8), encoded by Lelliottia_amnigena_S4_bc4__testmultiplegenomes.RAST.CDS.3163.
- 2 H+ + Siroheme <=> Fe2+ + Sirohydrochlorin in the cytosol. S Adenosyl L methionine uroporphyrin III C methyltransferase (EC 4.99.1.4), encoded by Lelliottia_amnigena_S4_bc4__testmultiplegenomes.RAST.CDS.1988.
- 4 H+ + O2 + 4 Fe2+ => 2 H2O + 4 Iron (Fe3+) in the cytosol. FeII oxygen oxidoreductase (EC 1.16.3.1), encoded by Lelliottia_amnigena_S4_bc4__testmultiplegenomes.RAST.CDS.1944 or Lelliottia_amnigena_S4_bc4__testmultiplegenomes.RAST.CDS.1943.
- Fe2+ + Protoporphyrin <=> 2 H+ + Protoheme in the cytosol. protoheme ferro lyase protoporphyrin forming (EC 4.99.1.1), encoded by Lelliottia_amnigena_S4_bc4__testmultiplegenomes.RAST.CDS.3944 or Lelliottia_amnigena_S4_bc4__testmultiplegenomes.RAST.CDS.3394.
- H2O + Protoheme + Farnesyl diphosphate => H+ + Diphosphate + Heme O in the cytosol. protoheme IX farnesyltransferase (EC 2.5.1.-), encoded by Lelliottia_amnigena_S4_bc4__testmultiplegenomes.RAST.CDS.3321.
- NAD+ + Dihydrosirohydrochlorin <=> 2 H+ + NADH + Sirohydrochlorin in the cytosol. S Adenosyl L methionine uroporphyrin III C methyltransferase (EC 1.3.1.76), encoded by Lelliottia_amnigena_S4_bc4__testmultiplegenomes.RAST.CDS.1988.
- Nicotinate D-ribonucleotide + 5,6-Dimethylbenzimidazole => H+ + Nicotinate + N1-(5-Phospho-alpha-D-ribosyl)-5,6-dimethylbenzimidazole in the cytosol. Nicotinate nucleotide dimethylbenzimidazole phospho D ribosyltransferase (EC 2.4.2.21), encoded by unknown gene.
- H2O + N1-(5-Phospho-alpha-D-ribosyl)-5,6-dimethylbenzimidazole => Phosphate + N1-(alpha-D-ribosyl)-5,6-dimethylbenzimidazole in the cytosol. R04594 (EC 3.1.3.73), encoded by unknown gene.
- N1-(alpha-D-ribosyl)-5,6-dimethylbenzimidazole + Adenosine-GDP-cobinamide => H+ + GMP + Adenosylcobalamin in the cytosol. R05223 (EC 2.7.8.26), encoded by unknown gene.
- 4 H+ + Uroporphyrinogen I(8-) => 4 CO2 + Coproporphyrinogen I in the cytosol. Uroporphyrinogen I carboxy lyase (EC 4.1.1.37), encoded by Lelliottia_amnigena_S4_bc4__testmultiplegenomes.RAST.CDS.2632.
- ATP + H+ + Cob(I)yrinate a,c diamide => Inorganic triphosphate + Adenosyl cobyrinate diamide in the cytosol. ATP cobIyrinic acid a c diamide Cobeta adenosyltransferase (EC 2.5.1.17), encoded by Lelliottia_amnigena_S4_bc4__testmultiplegenomes.RAST.CDS.218.
- ATP + H+ + Cobinamide => Inorganic triphosphate + Adenosyl cobinamide in the cytosol. ATP cobinamide Cobeta adenosyltransferase (EC 2.5.1.17), encoded by Lelliottia_amnigena_S4_bc4__testmultiplegenomes.RAST.CDS.218.
- ATP + Adenosyl cobinamide => H+ + ADP + Adenosyl cobinamide phosphate in the cytosol. R05221 (EC 2.7.1.156), encoded by Lelliottia_amnigena_S4_bc4__testmultiplegenomes.RAST.CDS.4025.
- GTP + Adenosyl cobinamide phosphate => H+ + Diphosphate + Adenosine-GDP-cobinamide in the cytosol. R05222 (EC 2.7.7.62), encoded by unknown gene.
- GTP + Adenosyl cobinamide => H+ + GDP + Adenosyl cobinamide phosphate in the cytosol. R06558 (EC 2.7.1.156), encoded by Lelliottia_amnigena_S4_bc4__testmultiplegenomes.RAST.CDS.4025.